A KEGG organism pathway
Organism: Pseudomonas umsongensis (Prokaryotes > Bacteria > other Gammaproteobacteria > Pseudomonas)
Genes are placed on KEGG's reference pathway by orthology. The organism may not use every step.
Only part of this genome's gene assignments is listed here.

## Genes
  flgA (HGP31_24570): flagellar basal body P-ring formation protein FlgA [K02386]
  flgB (HGP31_24555): flagellar basal-body rod protein FlgB [K02387]
  flgC (HGP31_24550): flagellar basal-body rod protein FlgC [K02388]
  flgD (HGP31_24545): flagellar basal-body rod modification protein FlgD [K02389]
  flgE (HGP31_24540): flagellar hook protein FlgE [K02390]
  HGP31_08125: flagellar basal body rod protein FlgF [K02391]
  flgG (HGP31_08130): flagellar basal-body rod protein FlgG [K02392]
  flgH (HGP31_08135): flagellar L-ring protein FlgH [K02393]
  flgJ (HGP31_08145): peptidoglycan hydrolase FlgJ [K02395]
  flgK (HGP31_08150): flagellar hook-associated protein 1 [K02396]
  flgM (HGP31_24575): negative regulator of flagellin synthesis FlgM [K02398]
  flhA (HGP31_08295): flagellar biosynthesis protein FlhA [K02400]
  flhB (HGP31_08290): flagellar biosynthesis protein FlhB [K02401]
  fliD (HGP31_08175): flagellar hook-associated protein 2 [K02407]
  fliE (HGP31_08205): flagellar hook-basal body complex protein FliE [K02408]
  fliF (HGP31_08210): flagellar M-ring protein FliF [K02409]
  fliG (HGP31_08215): flagellar motor switch protein FliG [K02410]
  fliH (HGP31_08220): flagellar assembly protein FliH [K02411]
  fliI (HGP31_08225): flagellar protein export ATPase FliI [K02412; EC 7.4.2.8]
  fliJ (HGP31_08230): flagellar protein FliJ [K02413]
  fliL (HGP31_08255): flagellar protein FliL [K02415]
  fliL (HGP31_30000): flagellar protein FliL [K02415]
  fliM (HGP31_08260): flagellar motor switch protein FliM [K02416]
  fliN (HGP31_08265): flagellar motor switch protein FliN [K02417]
  fliO (HGP31_08270): flagellar biosynthetic protein FliO [K02418]
  fliP (HGP31_08275): flagellar type III secretion system pore protein FliP [K02419]
  fliQ (HGP31_08280): flagellar biosynthesis protein FliQ [K02420]
  fliR (HGP31_08285): flagellar type III secretion system protein FliR [K02421]
  fliS (HGP31_08180): flagellar secretion chaperone FliS [K02422]
  HGP31_29720: transporter substrate-binding domain-containing protein [K02424]
  HGP31_08335: flagellar motor protein [K02556]
  motB (HGP31_02810): chemotaxis protein MotB [K02557]
  motD (HGP31_08340): chemotaxis protein MotB [K02557]
  rpoD (HGP31_28570): RNA polymerase primary sigma factor [K03086]
  HGP31_08200: sigma-54-dependent Fis family transcriptional regulator [K10943]

The pathway described above: Flagellar assembly - Pseudomonas umsongensis
KEGG pathway pum02040
Class: Cellular Processes > Cell motility
